Target: Vps72
Organism: Rattus norvegicus (translated from human by orthology)
Identifier: B1WC45

Regulation collected from pathway and interaction resources:
1. A6J4J4 acts on Vps72 [NetworKIN, SPIKE; PMID 17570479, 17525332]
2. A6IKR9 acts on Vps72 [PhosphoPoint, PhosphoSite; PMID 7702631]
3. Camk2a acts on Vps72 [PhosphoPoint, PhosphoSite; PMID 7702631]
4. Camk2g acts on Vps72 [PhosphoPoint, PhosphoSite; PMID 7702631]
5. Csnk2a1 (Casein kinase II subunit alpha) acts on Vps72 [PhosphoSite, phosphoELM; PMID 7702631]
6. Csnk2a2 acts on Vps72 [PhosphoPoint, PhosphoSite, phosphoELM; PMID 7702631]
7. Prkcb (Protein kinase C beta type) acts on Vps72 [NetworKIN, phosphoELM; PMID 17570479]
8. Signalling regulators without a cited paper, each acts on Vps72: Prkca, Prkcd, Prkce, Prkcg [phosphoELM]
9. A0A0G2JSI8 regulates transcription of Vps72 [HTRIdb; PMID 20610535]
10. Myc (Myc proto-oncogene protein) induces transcription of Vps72 [IntAct; PMID 26766587]
11. Zbtb17 induces transcription of Vps72 [IntAct; PMID 26766587]
12. Binding partners, no direction known: A0A0G2JUH9 [HPRD, SPIKE; PMID 16189514, 17145710]; A6JEZ5 [HINT, SPIKE; PMID 15647280, 33961781, 17145710]; A6KM92 [HINT, SPIKE; PMID 12963728, 15647280, 16230350, 33961781, 17145710]; Dmap1 [HINT, InnateDB, SPIKE; PMID 15647280, 33961781, 14966270, 17145710]; Epc1 [HINT, SPIKE; PMID 15647280, 27153538, 17145710]; Epc2l1 [HINT, SPIKE; PMID 15647280, 33961781, 17145710]; Ewsr1 [HPRD, SPIKE; PMID 16189514, 16713569]; Ing3 [HINT, SPIKE; PMID 15647280, 26496610, 17145710]; Mdfi [HPRD, IntAct, SPIKE; PMID 16189514, 25416956, 16713569]; Morf4l2 [HINT, SPIKE; PMID 15647280, 33961781, 17145710]; Ruvbl1 [HINT, IntAct, SPIKE; PMID 15647280, 16230350, 33961781, 35271311, 38331872, 17145710]; Ruvbl2 [HINT, SPIKE; PMID 15647280, 16230350, 33961781, 35271311, 38331872, 17145710]; Yeats4 [HINT, SPIKE; PMID 15647280, 26496610, 33961781, 17145710]; Znhit1 [HINT, SPIKE; PMID 15647280, 16230350, 33961781, 17145710]